Organism: Oidiodendron maius Zn. Proteins placed by automatic annotation (unreviewed entries).

Sub-pathway: UDP-alpha-D-xylose from UDP-alpha-D-glucuronate
Step 1 of 1: UDP-glucuronate decarboxylase (EC 4.1.1.35). Genes: OIDMADRAFT_62281 (A0A0C3GQG4)
  UDP-alpha-D-glucuronate + H(+) = UDP-alpha-D-xylose + CO2 [RHEA:23916]

Pathway: UDP-alpha-D-xylose biosynthesis (nucleotide-sugar biosynthesis) in Oidiodendron maius Zn.
